Pentose and glucuronate interconversions - Phoenix dactylifera (date palm)
KEGG pathway pda00040
Organism: Phoenix dactylifera (date palm) (Eukaryotes > Plants > Monocots > Palm family)
The steps and any description are KEGG's general ones. This genome's genes are matched to them by orthology.
Class: Metabolism > Carbohydrate metabolism

Pectin degradation (module M00081, complete in this genome):
(1) Pectin => Pectate. Pectin + n H2O <=> n Methanol + Pectate (R02362, EC 3.1.1.11). Catalysed by pectinesterase: 103696168, 103701397, 103707312, 103710718, 103711413, 103711415, 103711449, 103711451, 103712206, 103714834, 103715774, 103716840, 103716945, 103717447, 103717755, PME31 (103718283), 103721238, 103721432, 103721692, 103723296, 103723356, 108511638, PE11 (113463069), 120105694, 120105774, 120105775, 120107429, QRT1 (120111113).
(2) Pectate => Digalacturonate. Pectate + H2O <=> Digalacturonate + Pectate (R02360, EC 3.2.1.15). Catalysed by polygalacturonase: 103698637, 103699228, 103703726, 103705434, 103705435, 103706062, 103706063, 103716018, 103716021, 103719684, 103719685, 103721132, 103724334, 113462654, 120111401, 120111402.
(3) Digalacturonate => D-Galacturonate. Digalacturonate + H2O <=> 2 D-Galacturonate (R07413, EC 3.2.1.67). Catalysed by galacturan 1,4-alpha-galacturonidase: 103709350, 103713565, 103717066, 103718419.

UDP-GlcA biosynthesis, myo-inositol => GlcA => UDP-GlcA (module M00994, complete in this genome):
(1) myo-Inositol => D-Glucuronate. myo-Inositol + Oxygen <=> D-Glucuronate + H2O (R01184, EC 1.13.99.1). Catalysed by inositol oxygenase: 103713452, 103718566, 120107551, 120112536.
(2) D-Glucuronate <=> D-Glucuronate 1-phosphate. ATP + D-Glucuronate <=> ADP + D-Glucuronate 1-phosphate (R01476, EC 2.7.1.43). Catalysed by glucuronokinase: 103696387, 103702825.
(3) D-Glucuronate 1-phosphate <=> UDP-glucuronate. UTP + D-Glucuronate 1-phosphate <=> Diphosphate + UDP-glucuronate (R01381, EC 2.7.7.64). Catalysed by UDP-sugar pyrophosphorylase: USP (103713110).

Further reactions:
UDP-glucose <=> UDP-glucuronate. UDP-glucose + H2O + 2 NAD+ <=> UDP-glucuronate + 2 NADH + 2 H+ (R00286, EC 1.1.1.22). Catalysed by UDPglucose 6-dehydrogenase: 103695952, 103704461, 103709251, 103718180.
D-Glucuronate <=> L-Gulonate. L-Gulonate + NADP+ <=> D-Glucuronate + NADPH + H+ (R01481, EC 1.1.1.2). Catalysed by alcohol dehydrogenase (NADP+): 103697990, 103714379, 103714380, 103716765, 103716780.
Xylitol <=> D-Xylulose. Xylitol + NAD+ <=> D-Xylulose + NADH + H+ (R01896, EC 1.1.1.14). Catalysed by L-iditol 2-dehydrogenase: 103721379, 103723344.
D-Xylulose <=> D-Xylulose 5-phosphate. ATP + D-Xylulose <=> ADP + D-Xylulose 5-phosphate (R01639, EC 2.7.1.17). Catalysed by xylulokinase: 103715708, 103718618.
D-Glucose 1-phosphate => UDP-glucose. UTP + D-Glucose 1-phosphate <=> Diphosphate + UDP-glucose (R00289, EC 2.7.7.64, 2.7.7.9). Catalysed by UTP--glucose-1-phosphate uridylyltransferase: UGP2 (103717980); UDP-sugar pyrophosphorylase: USP.
D-Xylose <=> D-Xylulose (R01432, EC 5.3.1.5). Catalysed by xylose isomerase: 103711739.
Pectate => D-Galacturonate. Pectate + H2O <=> D-Galacturonate + Pectate (R01982, EC 3.2.1.15, 3.2.1.67). Catalysed by polygalacturonase: 103698637, 103699228, 103703726, 103705434, 103705435, 103706062, 103706063, 103716018, 103716021, 103719684, 103719685, 103721132, 103724334, 113462654, 120111401, 120111402; galacturan 1,4-alpha-galacturonidase: 103709350, 103713565, 103717066, 103718419.
Pectate => 4-(4-Deoxy-alpha-D-gluc-4-enuronosyl)-D-galacturonate. Pectate <=> 4-(4-Deoxy-alpha-D-gluc-4-enuronosyl)-D-galacturonate + Pectate (R02361, EC 4.2.2.2). Catalysed by pectate lyase: 103696953, 103698895, 103702909, 103704989, 103706993, 103709781, 103710452, 103711590, 103714893, 103717730, 103717735, 103718556, 103723301, 103723303, 120105711, 120113075.
D-Ribulose 5-phosphate <=> D-Xylulose 5-phosphate (R01529, EC 5.1.3.1). Catalysed by ribulose-phosphate 3-epimerase: RPE (103700230), 103710577.
D-Ribulose <=> D-Ribulose 5-phosphate. ATP + D-Ribulose <=> ADP + D-Ribulose 5-phosphate (R01526, EC 2.7.1.47). Catalysed by D-ribulokinase: 103707093; D-ribulokinase: XK-1 (103722188).

Compounds on the reference map, across all species:
Pyruvate; 2-Oxoglutarate; UDP-glucose; D-Glucose 1-phosphate; Glycerone phosphate; Glycerol; UDP-glucuronate; D-Xylose; D-Glucuronate; D-Ribulose 5-phosphate; 2-Dehydro-3-deoxy-D-gluconate; D-Arabinose; D-Xylulose 5-phosphate; L-Arabinose; Glycolaldehyde; D-Ribulose; D-Xylulose; L-Xylulose; D-Galacturonate; Xylitol; 2,5-Dioxopentanoate; Pectate; Ribitol; D-Lyxose; D-Xylonate; L-Ribulose; D-Mannonate; L-Arabitol; D-Tagaturonate; 3-Dehydro-L-gulonate; Pectin; CDP-ribitol; L-Gulonate; D-Altronate; D-Fructuronate; D-Ribitol 5-phosphate; L-Ribulose 5-phosphate; L-Lyxose; D-Arabitol; D-Xylonolactone; Digalacturonate; L-Glyceraldehyde; D-Xylono-1,4-lactone; beta-D-Glucuronoside; L-Xylulose 5-phosphate; 2-Dehydro-3-deoxy-D-xylonate; 5-Dehydro-4-deoxy-D-glucuronate; (4S)-4,6-Dihydroxy-2,5-dioxohexanoate; (4R,5S)-4,5,6-Trihydroxy-2,3-dioxohexanoate; D-Glucuronate 1-phosphate; L-Xylonate; L-Lyxonate; 4-(4-Deoxy-alpha-D-gluc-4-enuronosyl)-D-galacturonate; L-Xylulose 1-phosphate; 3-Dehydro-L-gulonate 6-phosphate; L-Galactonate; 2-Dehydro-3-deoxy-L-galactonate; D-Ribulose 1-phosphate; 4-Deoxy-L-threo-hex-4-enopyranuronate

Modules complete in this genome:
Pectin degradation (M00081)
UDP-GlcA biosynthesis, myo-inositol => GlcA => UDP-GlcA (M00994)

Related pathways:
Glycolysis / Gluconeogenesis; Citrate cycle (TCA cycle); Pentose phosphate pathway; Galactose metabolism; Ascorbate and aldarate metabolism; Amino sugar and nucleotide sugar metabolism; Glycerolipid metabolism; Inositol phosphate metabolism; Riboflavin metabolism
